Exchange and demand reactions in Streptococcus vaginalis
Subsystem of 2748301.3 (emmamglass/ProbioticsAndWomensHealth), a genome-scale metabolic model of Streptococcus vaginalis. It holds 50 reactions.

Boundary reactions, extracellular, both ways: Thyminose; Deoxyadenosine; Oxaloacetate; Phosphate; Na+; L-Methionine; L-Proline; Citrulline; K+; Citrate; Mn2+; L-Phenylalanine; L-Leucine; L-Cysteine; Mg; Fe2+; Co2+; Pyridoxol; L-Histidine; Ca2+; Thiamin; L-Tyrosine; Folate; PAN; Tetrathionate; Cl-; Nicotinamide; Riboflavin; L-Tryptophan; Deoxycytidine; BIOT; L-Valine; H2O; H+; Sulfite; methymenaquinol 7; L-Alanine; L-Arginine; L-Asparagine; L-Aspartate; L-Glutamine; L-Glutamate; Glycine; L-Isoleucine; L-Lysine; L-Serine; L-Threonine; D-Glucose; N2.

Boundary reactions, cytosol, leaves the system: Biomass.